1,4-dimethylbenzene degradation to 4-methylbenzoate in Roseitalea porphyridii
Subsystem of Roseitalea-porphyridii (paromita98/RECONSTRUCTION-OF-GENOME-SCALE-METABOLIC-MODEL), a genome-scale metabolic model of Roseitalea porphyridii. It holds 14 reactions and 14 genes.

1. 4-hydroxybenzaldehyde:NAD+ oxidoreductase, EC 1.2.1.28
   H2O + NAD + p-Hydroxybenzaldehyde <=> 2 H+ + NADH + 4-Hydroxybenzoate  (cytosol)
   Genes: NZ_CP036532_1_1265319_1264015 or NZ_CP036532_1_2249264_2247795 or NZ_CP036532_1_2905048_2906472 or NZ_CP036532_1_3247791_3246301 or NZ_CP036532_1_3283730_3282297 or NZ_CP036532_1_674088_675524 or NZ_CP036532_1_830646_829276
   KEGG R01293; MetaNetX MNXR105209

2. Aromatic alcohol:NAD+ oxidoreductase, EC 1.1.1.90
   NAD + Phenylcarbinol <=> H+ + NADH + Benzaldehyde  (cytosol)
   KEGG R01487, R01763; MetaNetX MNXR96362

3. Benzaldehyde:NAD+ oxidoreductase, EC 1.2.1.29
   H2O + NAD + Benzaldehyde <=> 2 H+ + NADH + Benzoate  (cytosol)
   Genes: NZ_CP036532_1_1265301_1263973 or NZ_CP036532_1_2038231_2039670 or NZ_CP036532_1_2249264_2247795 or NZ_CP036532_1_2905048_2906472 or NZ_CP036532_1_3283730_3282297 or NZ_CP036532_1_577726_579150 or NZ_CP036532_1_674097_675524 or NZ_CP036532_1_830646_829294
   KEGG R01419, R01486; MetaNetX MNXR96365

4. cyclohexanol:NAD+ oxidoreductase, EC 1.1.1.90
   H+ + NADH + Cyclohexanone <=> NAD + Hexalin  (cytosol)
   KEGG R02229; MetaNetX MNXR107392

5. Phenylethylalcohol:NAD+ oxidoreductase, EC 1.1.1.1
   NAD + 2-phenylethanol <=> H+ + NADH + alpha-Tolualdehyde  (cytosol)
   Genes: NZ_CP036532_1_1157772_1158878
   KEGG R02611; MetaNetX MNXR95722

6. 4-Hydroxyphenylethanol:NAD+ oxidoreductase, EC 1.1.1.1
   NAD + Tyrosol <=> H+ + NADH + 4-Hydroxyphenylacetaldehyde  (cytosol)
   Genes: NZ_CP036532_1_1157772_1158878
   KEGG R04304; MetaNetX MNXR108795

7. p-Cumic alcohol:NAD+ oxidoreductase, EC 1.1.1.90
   NAD + p-Cumic alcohol <=> H+ + NADH + Cuminaldehyde  (cytosol)
   KEGG R05232; MetaNetX MNXR109408

8. 4-Methylbenzyl alcohol:NAD+ oxidoreductase, EC 1.1.1.90
   NAD + 4-Tolylcarbinol <=> H+ + NADH + p-Tolualdehyde  (cytosol)
   KEGG R05282; MetaNetX MNXR95030

9. p-Methylbenzaldehyde:NADP+ oxidoreductase, EC 1.2.1.7
   H2O + NADP + p-Tolualdehyde <=> 2 H+ + NADPH + Toluate  (cytosol)
   Genes: NZ_CP036532_1_1265319_1264015 or NZ_CP036532_1_2249264_2247795 or NZ_CP036532_1_2905048_2906472 or NZ_CP036532_1_3110054_3108669 or NZ_CP036532_1_3283730_3282297 or NZ_CP036532_1_674088_675524 or NZ_CP036532_1_830646_829276
   KEGG R05289; MetaNetX MNXR109459

10. Benzyl alcohol dehydrogenase, EC 1.1.1.90
   NAD + 3-methylbenzylalcohol <=> H+ + NADH + m-Tolualdehyde  (cytosol)
   KEGG R05347; MetaNetX MNXR94914

11. rxn03935, EC 1.2.1.7
   H2O + NADP + m-Tolualdehyde <=> 2 H+ + NADPH + m-toluate  (cytosol)
   Genes: NZ_CP036532_1_1265319_1264015 or NZ_CP036532_1_2249264_2247795 or NZ_CP036532_1_2905048_2906472 or NZ_CP036532_1_3110054_3108669 or NZ_CP036532_1_3283730_3282297 or NZ_CP036532_1_674088_675524 or NZ_CP036532_1_830646_829276
   KEGG R05664; MetaNetX MNXR109746

12. rxn03650, EC 1.1.1.90
   NAD + 2-Methylbenzyl alcohol <=> H+ + NADH + o-Tolualdehyde  (cytosol)
   KEGG R05348; MetaNetX MNXR109500

13. rxn03934, EC 1.2.1.7
   H2O + NADP + o-Tolualdehyde <=> 2 H+ + NADPH + o-Toluate  (cytosol)
   Genes: NZ_CP036532_1_1265319_1264015 or NZ_CP036532_1_2249264_2247795 or NZ_CP036532_1_2905048_2906472 or NZ_CP036532_1_3110054_3108669 or NZ_CP036532_1_3283730_3282297 or NZ_CP036532_1_674088_675524 or NZ_CP036532_1_830646_829276
   KEGG R05663; MetaNetX MNXR109745

14. 3-hydroxybenzaldehyde:NAD+ oxidoreductase, EC 1.2.1.28
   H2O + NAD + 3-Hydroxybenzaldehyde <=> 2 H+ + NADH + 3-Hydroxybenzoate  (cytosol)
   Genes: NZ_CP036532_1_1265319_1264015 or NZ_CP036532_1_2249264_2247795 or NZ_CP036532_1_2905048_2906472 or NZ_CP036532_1_3247791_3246301 or NZ_CP036532_1_3283730_3282297 or NZ_CP036532_1_674088_675524 or NZ_CP036532_1_830646_829276
   KEGG R07667; MetaNetX MNXR111262